# Nucleotide metabolism > deoxynucleotides > biosynthesis > ribonucleoside-diphosphate reductase heterodimer > large subunit

Organism: Trifolium pratense
Source: MapMan bin assignment (PLAZA 5.0)

Genes assigned to this bin (1):
- TPR.G2199

Identifier: 6.3.1.1.1
Parent bin: Nucleotide metabolism > deoxynucleotides > biosynthesis > ribonucleoside-diphosphate reductase heterodimer
